A KEGG organism pathway
Organism: Tenebrio molitor (yellow mealworm) (Eukaryotes > Animals > Insects > Coleoptera)
Projected from a reference pathway through KEGG orthologs, so not all of it need apply to this organism.
Only part of this genome's gene assignments is listed here.

Reaction sequence 1:
Step 1: Ethanolamine => Ethanolamine phosphate. ATP + Ethanolamine <=> ADP + Ethanolamine phosphate (R01468, EC 2.7.1.82). Catalysed by ethanolamine kinase: eas (138136363); choline/ethanolamine kinase: 138128674.
Step 2: Ethanolamine phosphate => CDP-ethanolamine. CTP + Ethanolamine phosphate <=> Diphosphate + CDP-ethanolamine (R02038, EC 2.7.7.14). Catalysed by ethanolamine-phosphate cytidylyltransferase: Pect (138140253).
Step 3: CDP-ethanolamine => Phosphatidylethanolamine. CDP-ethanolamine + 1,2-Diacyl-sn-glycerol <=> CMP + Phosphatidylethanolamine (R02057, EC 2.7.8.1). Catalysed by ethanolaminephosphotransferase: 138124974, bbc (138132439).

Reaction sequence 2 (genes listed for only part of it):
Step 1: Choline => Choline phosphate. ATP + Choline <=> ADP + Choline phosphate (R01021, EC 2.7.1.32). Catalysed by choline/ethanolamine kinase: 138128674.
Step 2: Choline phosphate => CDP-choline. CTP + Choline phosphate <=> Diphosphate + CDP-choline (R01890, EC 2.7.7.15). Catalysed by choline-phosphate cytidylyltransferase: 138131486.
Step 3: CDP-choline => Phosphatidylcholine. Reaction R01321.

Reaction sequence 3 (genes listed for only part of it):
Step 1: Phosphatidate => CDP-diacylglycerol. CTP + Phosphatidate <=> Diphosphate + CDP-diacylglycerol (R01799, EC 2.7.7.41). Catalysed by phosphatidate cytidylyltransferase: Gr83 (138130698), Cds (138132199).
Step 2: CDP-diacylglycerol => Phosphatidylserine. Reaction R01800.
Step 3: Phosphatidylserine => Phosphatidylethanolamine. Phosphatidylserine <=> Phosphatidylethanolamine + CO2 (R02055, EC 4.1.1.65). Catalysed by phosphatidylserine decarboxylase: Pisd (138134337).

Further reactions:
* Choline => Acetylcholine. Acetyl-CoA + Choline <=> CoA + Acetylcholine (R01023, EC 2.3.1.6). Catalysed by choline O-acetyltransferase: ChAT (138134691).
* Acetylcholine => Choline. Acetylcholine + H2O <=> Choline + Acetate (R01026, EC 3.1.1.7). Catalysed by acetylcholinesterase: 138130844, Ace (138134790).
* Phosphatidylcholine => Phosphatidate. Phosphatidylcholine + H2O <=> Phosphatidate + Choline (R01310, EC 3.1.4.4). Catalysed by phospholipase D1/2: Pld (138133254); phospholipase D3/4: 138136246.
* Phosphatidate => 1,2-Diacyl-sn-glycerol. Phosphatidate + H2O <=> 1,2-Diacyl-sn-glycerol + Orthophosphate (R02239, EC 3.1.3.4). Catalysed by phosphatidate phosphatase LPIN: Lpin (138123463); diacylglycerol diphosphate phosphatase / phosphatidate phosphatase: 138135724.
* 1,2-Diacyl-sn-glycerol => Phosphatidate. ATP + 1,2-Diacyl-sn-glycerol <=> ADP + Phosphatidate (R02240, EC 2.7.1.107). Catalysed by diacylglycerol kinase (ATP): Dgk (138124551), 138130061, rdgA (138134453), 138135924, Dgkepsilon (138138882).
* Phosphatidylcholine => 1-Acyl-sn-glycero-3-phosphocholine. Phosphatidylcholine + H2O <=> 1-Acyl-sn-glycero-3-phosphocholine + Fatty acid (R01315, EC 3.1.1.4). Catalysed by secretory phospholipase A2: 138130351, sPLA2A (138141465); phospholipase B1, membrane-associated: 138136015; calcium-independent phospholipase A2: iPLA2-VIA (138122428).
* 1-Acyl-sn-glycero-3-phosphocholine => Phosphatidylcholine. Acyl-CoA + 1-Acyl-sn-glycero-3-phosphocholine <=> CoA + Phosphatidylcholine (R01318, EC 2.3.1.23). Catalysed by lysophosphatidylcholine acyltransferase / lyso-PAF acetyltransferase: LPCAT (138132752); lysophospholipid acyltransferase 5: nes (138128014).
* 1-Acyl-sn-glycero-3-phosphocholine => sn-Glycero-3-phosphocholine. 1-Acyl-sn-glycero-3-phosphocholine + H2O <=> sn-Glycero-3-phosphocholine + Fatty acid (R02746, EC 3.1.1.5). Catalysed by lysophospholipase III: 138131941; phospholipase B1, membrane-associated: 138136015; lysophospholipid hydrolase: sws (138134391).
* sn-Glycero-3-phosphocholine => sn-Glycerol 3-phosphate + Choline. sn-Glycero-3-phosphocholine + H2O <=> Choline + sn-Glycerol 3-phosphate (R01030, EC 3.1.4.2). Catalysed by glycerophosphocholine phosphodiesterase GPCPD1: 138130139.
* sn-Glycerol 3-phosphate <=> Glycerone phosphate. sn-Glycerol 3-phosphate + NAD+ <=> Glycerone phosphate + NADH + H+ (R00842, EC 1.1.1.8). Catalysed by glycerol-3-phosphate dehydrogenase (NAD+): Gpdh1 (138136014).
* Glycerone phosphate => Acylglycerone phosphate. Acyl-CoA + Glycerone phosphate <=> CoA + Acylglycerone phosphate (R01013, EC 2.3.1.42). Catalysed by glyceronephosphate O-acyltransferase: Dhap-at (138122803).
* 1-Acyl-sn-glycerol 3-phosphate => Phosphatidate. Phosphatidate + CoA <=> 1-Acyl-sn-glycerol 3-phosphate + Acyl-CoA (R02241, EC 2.3.1.51). Catalysed by lysophosphatidate acyltransferase: Agpat1 (138136742); lysocardiolipin and lysophospholipid acyltransferase: 138129560; lysophospholipid acyltransferase 1/2: oys (138134673); lysophosphatidic acid acyltransferase / lysophosphatidylinositol acyltransferase: 138131677.
* sn-Glycerol 3-phosphate <=> Glycerone phosphate. sn-Glycerol 3-phosphate + FAD <=> Glycerone phosphate + FADH2 (R00848, EC 1.1.5.3). Catalysed by glycerol-3-phosphate dehydrogenase: 138131267.
* sn-Glycerol 3-phosphate => 1-Acyl-sn-glycerol 3-phosphate. sn-Glycerol 3-phosphate + Acyl-CoA <=> 1-Acyl-sn-glycerol 3-phosphate + CoA (R00851, EC 2.3.1.15). Catalysed by glycerol-3-phosphate O-acyltransferase 1/2: mino (138126811).
* Phosphatidylcholine => Phosphatidylserine. Phosphatidylcholine + L-Serine <=> Phosphatidylserine + Choline (R07377). Catalysed by phosphatidylserine synthase 1: l(3)77CDf (138131675).
* 2-Acyl-sn-glycero-3-phosphocholine => sn-Glycero-3-phosphocholine. 2-Acyl-sn-glycero-3-phosphocholine + H2O <=> sn-Glycero-3-phosphocholine + Fatty acid (R02747, EC 3.1.1.5). Catalysed by lysophospholipase II: Apt1 (138122212); phospholipase B1, membrane-associated: 138136015; lysophospholipid hydrolase: sws.
* Phosphatidylethanolamine => Phosphatidate. Phosphatidylethanolamine + H2O <=> Ethanolamine + Phosphatidate (R02051, EC 3.1.4.4). Catalysed by phospholipase D1/2: Pld; phospholipase D3/4: 138136246.
* Phosphatidylethanolamine => Ethanolamine phosphate + 1,2-Diacyl-sn-glycerol. Phosphatidylethanolamine + H2O <=> 1,2-Diacyl-sn-glycerol + Ethanolamine phosphate (R02052, EC 3.1.4.62). Catalysed by sphingomyelin synthase / ceramide phosphoethanolamine synthase / phosphatidylethanolamine phospholipase C: 138140844; ceramide phosphoethanolamine synthase / phosphatidylethanolamine phospholipase C: 138130104.
* Ethanolamine phosphate => Acetaldehyde. Ethanolamine phosphate + H2O <=> Acetaldehyde + Ammonia + Orthophosphate (R00748, EC 4.2.3.2). Catalysed by ethanolamine-phosphate phospho-lyase: 138136950.
* Phosphatidylethanolamine => 1-Acyl-sn-glycero-3-phosphoethanolamine. Phosphatidylethanolamine + H2O <=> 1-Acyl-sn-glycero-3-phosphoethanolamine + Fatty acid (R02053, EC 3.1.1.4). Catalysed by secretory phospholipase A2: 138130351, sPLA2A; phospholipase B1, membrane-associated: 138136015; calcium-independent phospholipase A2: iPLA2-VIA.
* 1-Acyl-sn-glycero-3-phosphoethanolamine => sn-Glycero-3-phosphoethanolamine. 1-Acyl-sn-glycero-3-phosphoethanolamine + H2O <=> Fatty acid + sn-Glycero-3-phosphoethanolamine (R03416, EC 3.1.1.5). Catalysed by phospholipase B1, membrane-associated: 138136015; lysophospholipid hydrolase: sws.
* sn-Glycero-3-phosphoethanolamine => Ethanolamine + sn-Glycerol 3-phosphate. sn-Glycero-3-phosphoethanolamine + H2O <=> Ethanolamine + sn-Glycerol 3-phosphate (R01470, EC 3.1.4.2). Catalysed by glycerophosphocholine phosphodiesterase GPCPD1: 138130139.
* 1-Acyl-sn-glycero-3-phosphoethanolamine => Phosphatidylethanolamine. Phosphatidylethanolamine + CoA <=> 1-Acyl-sn-glycero-3-phosphoethanolamine + Acyl-CoA (R04480, EC 2.3.1.23). Catalysed by lysophospholipid acyltransferase 5: nes; lysophospholipid acyltransferase 1/2: oys.
* 2-Acyl-sn-glycero-3-phosphoethanolamine => sn-Glycero-3-phosphoethanolamine. 2-Acyl-sn-glycero-3-phosphoethanolamine + H2O <=> Fatty acid + sn-Glycero-3-phosphoethanolamine (R03417, EC 3.1.1.5). Catalysed by lysophospholipase II: Apt1; phospholipase B1, membrane-associated: 138136015; lysophospholipid hydrolase: sws.
* CDP-diacylglycerol => Phosphatidylglycerophosphate. CDP-diacylglycerol + sn-Glycerol 3-phosphate <=> CMP + Phosphatidylglycerophosphate (R01801, EC 2.7.8.5). Catalysed by CDP-diacylglycerol---glycerol-3-phosphate 3-phosphatidyltransferase: PGS1 (138139226).
* CDP-diacylglycerol + Phosphatidylglycerol => Cardiolipin. Phosphatidylglycerol + CDP-diacylglycerol <=> Cardiolipin + CMP (R02030, EC 2.7.8.41). Catalysed by cardiolipin synthase (CMP-forming): CLS (138124008).
* Monolysocardiolipin => Cardiolipin. Acyl-CoA + Monolysocardiolipin <=> CoA + Cardiolipin (R09037, EC 2.3.1.-). Catalysed by monolysocardiolipin acyltransferase: Taz (138123028); lysocardiolipin and lysophospholipid acyltransferase: 138129560.
* CDP-diacylglycerol => 1-Phosphatidyl-D-myo-inositol. CDP-diacylglycerol + myo-Inositol <=> CMP + 1-Phosphatidyl-D-myo-inositol (R01802, EC 2.7.8.11). Catalysed by CDP-diacylglycerol--inositol 3-phosphatidyltransferase: Pis (138127897).
* 1-Acylglycerophosphoinositol => 1-Phosphatidyl-D-myo-inositol. Acyl-CoA + 1-Acylglycerophosphoinositol <=> CoA + 1-Phosphatidyl-D-myo-inositol (R09034, EC 2.3.1.-). Catalysed by lysocardiolipin and lysophospholipid acyltransferase: 138129560; lysophospholipid acyltransferase 7: frj (138138966); lysophosphatidic acid acyltransferase / lysophosphatidylinositol acyltransferase: 138131677.
* 1-Acyl-sn-glycero-3-phosphoserine => Phosphatidylserine. Acyl-CoA + 1-Acyl-sn-glycero-3-phosphoserine <=> CoA + Phosphatidylserine (R09035, EC 2.3.1.-). Catalysed by lysophospholipid acyltransferase 5: nes; lysophospholipid acyltransferase 1/2: oys.
* 1-Acyl-sn-glycero-3-phosphoglycerol => Phosphatidylglycerol. Acyl-CoA + 1-Acyl-sn-glycero-3-phosphoglycerol <=> CoA + Phosphatidylglycerol (R09036, EC 2.3.1.-). Catalysed by lysophosphatidylcholine acyltransferase / lyso-PAF acetyltransferase: LPCAT; lysocardiolipin and lysophospholipid acyltransferase: 138129560; lysophosphatidylglycerol acyltransferase 1: 138132743.

This pathway is Glycerophospholipid metabolism - Tenebrio molitor (yellow mealworm).
KEGG pathway tmol00564
Class: Metabolism > Lipid metabolism

Modules complete in this genome:
* Phosphatidylethanolamine (PE) biosynthesis, ethanolamine => PE (M00092)
